Organism: Homo sapiens

Predicted complexes listed under this subunit:
ADAT2, [this subunit] [hu.MAP, hu.MAP2]
ARMC12, ADAT2, [this subunit] [hu.MAP3]

Subunit: ADAT3